Pathway: Two-component system - Phycicoccus sp. HDW14
KEGG pathway phw02020
Organism: Phycicoccus sp. HDW14 (Prokaryotes > Bacteria > Actinomycetota > Phycicoccus)
Projected from a reference pathway through KEGG orthologs, so not all of it need apply to this organism.
Class: Environmental Information Processing > Signal transduction

Interactions and regulation (reference wiring, genes placed by orthology):
Key: -> activation, -| inhibition, => induced expression, =| repressed expression, --- binding, -+- dissociation, ..> indirect effect, -/- lost interaction, ... state change.
Orthophosphate is linked to G7075_13855 [senX3] (relation type not given)
G7075_13855 [senX3] -> G7075_13850 [regX3] (phosphorylation)
G7075_13850 [regX3] => pstS; G7075_13855 [senX3]
Potassium cation -> G7075_14590 [kdpD]
G7075_14590 [kdpD] -> G7075_14585 [kdpE] (phosphorylation)
G7075_14585 [kdpE] => kdpA; kdpB; kdpC
G7075_09145 [desK] -> G7075_09150 [desR] (phosphorylation)
G7075_07195 [mtrB]/G7075_10220 [mtrB] -> G7075_10225 [mtrA] (phosphorylation)
G7075_10225 [mtrA] => dnaA
Zinc cation/Lead is linked to G7075_17535 [zraS] (relation type not given)

Genes:
G7075_13855: two-component sensor histidine kinase [K07768; EC 2.7.13.3]
G7075_13850: response regulator transcription factor [K07776]
pstS (G7075_14000): phosphate ABC transporter substrate-binding protein PstS [K02040]
G7075_13715: flagellin FliC [K02406]
G7075_13625: motility protein
G7075_14590: sensor histidine kinase KdpD [K07646; EC 2.7.13.3]
G7075_14585: response regulator transcription factor [K07667]
kdpA (G7075_14605): potassium-transporting ATPase subunit KdpA [K01546]
kdpB (G7075_14600): potassium-transporting ATPase subunit KdpB [K01547; EC 7.2.2.6]
kdpC (G7075_14595): potassium-transporting ATPase subunit KdpC [K01548]
G7075_18210: tripartite tricarboxylate transporter TctB family protein [K07794]
G7075_18205: tripartite tricarboxylate transporter substrate binding protein [K07795]
G7075_06965: heme
G7075_01800: PDZ domain-containing protein [K08372; EC 3.4.21.-]
G7075_07195: HAMP domain-containing histidine kinase [K07654; EC 2.7.13.3]
G7075_10220: HAMP domain-containing histidine kinase [K07654; EC 2.7.13.3]
G7075_10225: response regulator transcription factor [K07670]
dnaA (G7075_16715): chromosomal replication initiator protein DnaA [K02313]
G7075_00560: HAMP domain-containing histidine kinase [K18351; EC 2.7.13.3]
G7075_00545: M15 family metallopeptidase [K07260; EC 3.4.17.14]
G7075_06340: hypothetical protein [K07260; EC 3.4.17.14]
G7075_13310: hypothetical protein [K07260; EC 3.4.17.14]
G7075_01890: CoA ester lyase [K01644; EC 4.1.3.34]
G7075_02465: NADP-dependent malic enzyme [K00027; EC 1.1.1.38]
narH (G7075_12730): nitrate reductase subunit beta [K00371; EC 1.7.5.1, 1.7.99.-]
narI (G7075_12720): respiratory nitrate reductase subunit gamma [K00374; EC 1.7.5.1, 1.7.99.-]
narJ (G7075_12725): nitrate reductase molybdenum cofactor assembly chaperone [K00373]
csrA (G7075_13735): carbon storage regulator CsrA [K03563]
G7075_09145: hypothetical protein [K07778; EC 2.7.13.3]
G7075_09150: response regulator transcription factor [K07693]
G7075_05815: response regulator transcription factor [K07695]
G7075_10055: hypothetical protein [K02651]
G7075_10270: Flp family type IVb pilin [K02651]
G7075_10275: Flp family type IVb pilin [K02651]
G7075_10265: Flp pilus assembly protein CpaB [K02279]
G7075_10260: AAA family ATPase [K02282]
G7075_10255: CpaF family protein [K02283; EC 7.4.2.8]
G7075_10250: VWA domain-containing protein [K12510]
G7075_10245: type II secretion system F family protein [K12511]
G7075_19405: hypothetical protein [K12511]
G7075_03510: P-II family nitrogen regulator [K04751]
G7075_03200: glutamine synthetase [K01915; EC 6.3.1.2]
glnA (G7075_05065): type I glutamate--ammonia ligase [K01915; EC 6.3.1.2]
glnA (G7075_08000): type I glutamate--ammonia ligase [K01915; EC 6.3.1.2]
G7075_17535: ATP-binding protein [K07709; EC 2.7.13.3]
G7075_19955: short-chain fatty acid transporter [K02106]
G7075_02775: acetyl-CoA C-acetyltransferase [K00626; EC 2.3.1.9]
G7075_05975: acetyl-CoA C-acetyltransferase [K00626; EC 2.3.1.9]
G7075_12030: acetyl-CoA C-acetyltransferase [K00626; EC 2.3.1.9]
G7075_17465: cation:dicarboxylase symporter family transporter [K11103]
G7075_19290: Crp/Fnr family transcriptional regulator [K10914]
G7075_15460: cytochrome ubiquinol oxidase subunit I [K00425; EC 7.1.1.7]
cydB (G7075_15465): cytochrome d ubiquinol oxidase subunit II [K00426; EC 7.1.1.7]
G7075_02470: low molecular weight phosphatase family protein [K25307; EC 3.1.3.48]
G7075_15560: low molecular weight phosphotyrosine protein phosphatase [K25307; EC 3.1.3.48]
